One subsystem of 93222.14 (emmamglass/ProbioticsAndWomensHealth), a genome-scale metabolic model of Pandoraea sputorum: 14 reactions and 16 genes.
The model file names no subsystems; reactions are grouped by the subsystem or pathway that their identifiers have in BiGG, VMH, KEGG or MetaCyc, so a group may be only a fragment of its pathway.
Gene identifiers with a prefix, such as rhj:HZY79_12550, appear to be sequence matches in KEGG and can belong to other species.

1. NAD-dependent threonine 4-phosphate dehydrogenase, EC 1.1.1.262
   4-(Phosphonooxy)-threonine + NAD ⇌ 2-Amino-3-oxo-4-phosphonooxybutyrate + NADH + H+  (cytosol)
   Genes: rhj:HZY79_12550 or pspu:NA29_00895 or rhk:Kim5_PC00514

2. rxn05116
   H+ + 2-Amino-3-oxo-4-phosphonooxybutyrate → 3-Amino-2-oxopropyl phosphate + CO2  (cytosol)
   Genes: rhj:HZY79_12550 or pspu:NA29_00895 or rhk:Kim5_PC00514

3. pyridoxine 5'-phosphate synthase, EC 2.6.99.2
   3-Amino-2-oxopropyl phosphate + 1-deoxy-D-xylulose5-phosphate → 2 H2O + Phosphate + H+ + Pyridoxine phosphate  (cytosol)
   Genes: pspu:NA29_24980 or ctt:CtCNB1_0984

4. 1.4.3.5 (Plastidal)
   Pyridoxine phosphate + O2 → Pyridoxal phosphate + H2O2  (cytosol)
   Genes: pdu:PDUR_10235 or pspu:NA29_10120

5. Rxnbwi-11.D, EC 2.7.1.35
   ATP + Pyridoxal ⇌ ADP + Pyridoxal phosphate + H+  (cytosol)
   Genes: pspu:NA29_18225

6. 2.7.1.35 (Plastidal), EC 2.7.1.-
   ATP + Pyridoxol ⇌ ADP + H+ + Pyridoxine phosphate  (cytosol)
   Genes: pspu:NA29_18225

7. PYRIDOXINE-4-DEHYDROGENASE-RXN, EC 1.1.1.65
   Pyridoxol + NADP ⇌ Pyridoxal + NADPH + H+  (cytosol)
   Genes: bur:Bcep18194_B2855 or aef:GEV26_01240

8. O-Phospho-4-hydroxy-L-threonine phospho-lyase (adding water), EC 4.2.3.1
   H2O + 4-(Phosphonooxy)-threonine → 4-Hydroxy-L-threonine + Phosphate  (cytosol)
   Genes: camp:CFT03427_1061 or pspu:NA29_17630 or pspu:NA29_06810 or tsl:A3L11_05310

9. 3-Hydroxy-2-methylpyridine-4,5-dicarboxylate 4-carboxy-lyase, EC 4.1.1.51
   3-Hydroxy-2-methylpyridine-4,5-dicarboxylate + H+ ⇌ 3-Hydroxy-2-methylpyridine-5-carboxylate + CO2  (cytosol)
   Genes: mesp:C1M53_04610

10. O-Phospho-4-hydroxy-L-threonine:2-oxoglutarate aminotransferase, EC 2.6.1.52
   4-(Phosphonooxy)-threonine + 2-Oxoglutarate ⇌ 2-Oxo-3-hydroxy-4-phosphobutanoate + L-Glutamate  (cytosol)
   Genes: pspu:NA29_21960

11. Pyridoxine:oxygen oxidoreductase (deaminating), EC 1.1.3.12, 1.4.3.5
   O2 + Pyridoxol → H2O2 + Pyridoxal  (cytosol)
   Genes: pdu:PDUR_10235 or pspu:NA29_10120

12. Pyridoxamine:oxygen oxidoreductase (deaminating), EC 1.4.3.5
   PM + H2O + O2 → NH3 + H2O2 + Pyridoxal  (cytosol)
   Genes: pdu:PDUR_10235 or pspu:NA29_10120

13. 2.7.1.35 (Plastidal)
   ATP + PM ⇌ ADP + H+ + Pyridoxamine phosphate  (cytosol)
   Genes: pspu:NA29_18225

14. 1.4.3.5 (Plastidal)
   Pyridoxamine phosphate + H2O + O2 → NH3 + Pyridoxal phosphate + H2O2  (cytosol)
   Genes: pdu:PDUR_10235 or pspu:NA29_10120

Subsystem: Vitamin B6 metabolism